A KEGG organism pathway
Organism: Dipodomys spectabilis (banner-tailed kangaroo rat) (Eukaryotes > Animals > Mammals > Rodents)
Derived from the reference map by orthology, which does not show that the pathway is active here.

Reactions:
Succinate + Quinone => Fumarate + Hydroquinone. Quinone + Succinate <=> Hydroquinone + Fumarate (R02164, EC 1.3.5.1). Catalysed by succinate dehydrogenase (ubiquinone) flavoprotein subunit: Sdha (122120947); succinate dehydrogenase (ubiquinone) iron-sulfur subunit: Sdhb (122099154); succinate dehydrogenase (ubiquinone) cytochrome b560 subunit: Sdhc (122109696); succinate dehydrogenase (ubiquinone) membrane anchor subunit: Sdhd (122110255), 122124981.
Ubiquinone + NADH + H+ => Ubiquinol + NAD+. Ubiquinone + NADH + H+ + 4 H+ <=> Ubiquinol + NAD+ + 4 H+ (R11945, EC 7.1.1.2). Catalysed by NADH-ubiquinone oxidoreductase chain 6: 122102014; NADH dehydrogenase (ubiquinone) Fe-S protein 1: Ndufs1 (122107426); NADH dehydrogenase (ubiquinone) Fe-S protein 2: Ndufs2 (122109574); NADH dehydrogenase (ubiquinone) Fe-S protein 3: Ndufs3 (122104850); NADH dehydrogenase (ubiquinone) Fe-S protein 7: Ndufs7 (122122878); NADH dehydrogenase (ubiquinone) Fe-S protein 8: Ndufs8 (122105323); NADH dehydrogenase (ubiquinone) flavoprotein 1: Ndufv1 (122105042); NADH dehydrogenase (ubiquinone) flavoprotein 2: 122106236, Ndufv2 (122110984); NAD(P)H-quinone oxidoreductase subunit H: 122101734; NAD(P)H-quinone oxidoreductase subunit J: 122101737.
Ubiquinone + Succinate <=> Ubiquinol + Fumarate (R13223, EC 1.3.5.1). Catalysed by succinate dehydrogenase (ubiquinone) flavoprotein subunit: Sdha; succinate dehydrogenase (ubiquinone) iron-sulfur subunit: Sdhb.

Other genes on the map:
122097460: cytochrome b-c1 complex subunit Rieske, mitochondrial [K00411; EC 7.1.1.8]
122098857: ubiquinol-cytochrome c reductase cytochrome c1 subunit [K00413]
122095608: ubiquinol-cytochrome c reductase core subunit 1 [K00414]
122116160: ubiquinol-cytochrome c reductase core subunit 2 [K00415]
122107694: ubiquinol-cytochrome c reductase subunit 6 [K00416]
122112477: ubiquinol-cytochrome c reductase subunit 6 [K00416]
122102346: ubiquinol-cytochrome c reductase subunit 7 [K00417]
122103356: ubiquinol-cytochrome c reductase subunit 7 [K00417]
122115447: ubiquinol-cytochrome c reductase subunit 8 [K00418]
122097187: ubiquinol-cytochrome c reductase subunit 9 [K00419]
122122787: ubiquinol-cytochrome c reductase subunit 10 [K00420]
122107830: inorganic pyrophosphatase 2, mitochondrial-like [K01507; EC 3.6.1.1]
Ppa1 (122122258): inorganic pyrophosphatase [K01507; EC 3.6.1.1]
Ppa2 (122127216): inorganic pyrophosphatase 2, mitochondrial isoform X1 [K01507; EC 3.6.1.1]
Atp4a (122097466): potassium-transporting ATPase alpha chain 1 [K01542; EC 7.2.2.19]
Atp4b (122122856): potassium-transporting ATPase subunit beta [K01543; EC 7.2.2.19]
Atp12a (122112681): potassium-transporting ATPase alpha chain 2 [K01544; EC 7.2.2.19]
122101744: F-type H+-transporting ATPase subunit a [K02108]
122101743: F-type H+-transporting ATPase subunit b [K02109]
122101730: ATP synthase subunit alpha, chloroplastic [K02111; EC 7.1.2.2, 7.2.2.1]
122101731: ATP synthase subunit beta, chloroplastic [K02112; EC 7.1.2.2, 7.2.2.1]
122104432: ATP synthase F(0) complex subunit B1, mitochondrial-like [K02127]
Atp5pb (122105773): ATP synthase F(0) complex subunit B1, mitochondrial [K02127]
122107641: ATP synthase F(0) complex subunit B1, mitochondrial [K02127]
Atp5mc1 (122103388): ATP synthase F(0) complex subunit C1, mitochondrial isoform X1 [K02128]
Atp5mc3 (122120084): ATP synthase F(0) complex subunit C3, mitochondrial [K02128]
Atp5mc2 (122124362): ATP synthase F(0) complex subunit C2, mitochondrial [K02128]
Atp5me (122102194): F-type H+-transporting ATPase subunit e [K02129]
Atp5pf (122105474): ATP synthase-coupling factor 6, mitochondrial [K02131]
122102260: ATP synthase subunit alpha, mitochondrial [K02132]
Atp5f1a (122104244): ATP synthase subunit alpha, mitochondrial [K02132]
Atp5f1b (122124046): ATP synthase subunit beta, mitochondrial [K02133; EC 7.1.2.2]
Atp5f1d (122122875): ATP synthase subunit delta, mitochondrial [K02134]
Atp5f1e (122124616): ATP synthase subunit epsilon, mitochondrial [K02135]
Atp5f1c (122113006): ATP synthase subunit gamma, mitochondrial isoform X1 [K02136]
Atp5po (122114301): ATP synthase subunit O, mitochondrial [K02137]
Atp5pd (122128375): ATP synthase subunit d, mitochondrial [K02138]
Atp5mg (122110344): ATP synthase subunit g, mitochondrial [K02140]
Atp6v1h (122121937): V-type H+-transporting ATPase subunit H [K02144]
Atp6v1a (122105668): V-type proton ATPase catalytic subunit A [K02145; EC 7.1.2.2]
Atp6v0d2 (122096733): V-type H+-transporting ATPase subunit d [K02146]
Atp6v0d1 (122126080): V-type H+-transporting ATPase subunit d [K02146]
Atp6v1b1 (122125184): V-type proton ATPase subunit B, kidney isoform [K02147]
Atp6v1b2 (122125382): V-type proton ATPase subunit B, brain isoform [K02147]
Atp6v1c1 (122102325): V-type H+-transporting ATPase subunit C [K02148]
Atp6v1c2 (122108768): V-type H+-transporting ATPase subunit C [K02148]
Atp6v1d (122117996): V-type H+-transporting ATPase subunit D [K02149]
Atp6v1e1 (122101671): V-type H+-transporting ATPase subunit E [K02150]
Atp6v1e2 (122104596): V-type H+-transporting ATPase subunit E [K02150]
Atp6v1f (122121778): V-type H+-transporting ATPase subunit F [K02151]
Atp6v1g1 (122107108): V-type H+-transporting ATPase subunit G [K02152]
Atp6v1g2 (122111410): V-type H+-transporting ATPase subunit G [K02152]
Atp6v1g3 (122126757): V-type H+-transporting ATPase subunit G [K02152]
Atp6v0e1 (122099538): V-type H+-transporting ATPase subunit e [K02153]
Atp6v0e2 (122105918): V-type H+-transporting ATPase subunit e [K02153]
Atp6v0a2 (122098531): V-type proton ATPase 116 kDa subunit a2 [K02154]
Atp6v0a1 (122101510): V-type proton ATPase 116 kDa subunit a1 isoform X1 [K02154]
Tcirg1 (122104872): V-type proton ATPase 116 kDa subunit a3 isoform X1 [K02154]
Atp6v0a4 (122105867): V-type proton ATPase 116 kDa subunit a isoform X1 [K02154]
Atp6v0c (122123855): V-type H+-transporting ATPase 16kDa proteolipid subunit [K02155]
122119496: protoheme IX farnesyltransferase, mitochondrial isoform X1 [K02257; EC 2.5.1.141]
122101738: cytochrome c oxidase assembly protein subunit 11 [K02258]
Cox15 (122115946): cytochrome c oxidase assembly protein COX15 homolog [K02259; EC 1.17.99.9]
122097798: cytochrome c oxidase assembly protein subunit 17 [K02260]
122102258: cytochrome c oxidase subunit 2 [K02261]
122101094: cytochrome c oxidase subunit 4 [K02263]
122120460: cytochrome c oxidase subunit 4 [K02263]
122098449: cytochrome c oxidase subunit 5a [K02264]
122121277: cytochrome c oxidase subunit 5b [K02265]
122096278: cytochrome c oxidase subunit 6a [K02266]
122099010: cytochrome c oxidase subunit 6a [K02266]
122097523: cytochrome c oxidase subunit 6b [K02267]
122110655: cytochrome c oxidase subunit 6b [K02267]
122102359: cytochrome c oxidase subunit 6c [K02268]
122112426: cytochrome c oxidase subunit 6c [K02268]
122112583: cytochrome c oxidase subunit 6c [K02268]
122114643: cytochrome c oxidase subunit 6c [K02268]
122097524: cytochrome c oxidase subunit 7a [K02270]
Cox7a2l (122104575): cytochrome c oxidase subunit 7a [K02270]
122113939: cytochrome c oxidase subunit 7a [K02270]
122097646: cytochrome c oxidase subunit 7b [K02271]
122106921: cytochrome c oxidase subunit 7b [K02271]
122115340: cytochrome c oxidase subunit 7c [K02272]
122117176: cytochrome c oxidase subunit 7c [K02272]
122118596: cytochrome c oxidase subunit 7c [K02272]
122128078: cytochrome c oxidase subunit 7c [K02272]
122104940: cytochrome c oxidase subunit 8 [K02273]
122118854: cytochrome c oxidase subunit 8 [K02273]
Atp6v0b (122109963): V-type H+-transporting ATPase 21kDa proteolipid subunit [K03661]
Atp6ap1 (122096996): V-type H+-transporting ATPase S1 subunit [K03662]
122111333: V-type H+-transporting ATPase S1 subunit [K03662]
Ndufs4 (122117000): NADH dehydrogenase [ubiquinone] iron-sulfur protein 4, mitochondrial [K03937]
Ndufs5 (122107146): NADH dehydrogenase [ubiquinone] iron-sulfur protein 5 [K03938]
Ndufs6 (122120953): NADH dehydrogenase [ubiquinone] iron-sulfur protein 6, mitochondrial [K03939]
Ndufv3 (122114211): NADH dehydrogenase [ubiquinone] flavoprotein 3, mitochondrial [K03944]
122108040: NADH dehydrogenase [ubiquinone] 1 alpha subcomplex subunit 1-like [K03945]
Ndufa1 (122128220): NADH dehydrogenase [ubiquinone] 1 alpha subcomplex subunit 1 [K03945]
Ndufa2 (122118108): NADH dehydrogenase [ubiquinone] 1 alpha subcomplex subunit 2 [K03946]
Ndufa3 (122110711): NADH dehydrogenase [ubiquinone] 1 alpha subcomplex subunit 3 [K03947]
Coxfa4 (122121867): cytochrome c oxidase subunit NDUFA4 [K03948]
Coxfa4l2 (122124167): NADH dehydrogenase [ubiquinone] 1 alpha subcomplex subunit 4-like 2 [K03948]
Ndufa5 (122121866): NADH dehydrogenase [ubiquinone] 1 alpha subcomplex subunit 5 [K03949]
Ndufa6 (122123541): NADH dehydrogenase [ubiquinone] 1 alpha subcomplex subunit 6 [K03950]
Ndufa7 (122119662): NADH dehydrogenase [ubiquinone] 1 alpha subcomplex subunit 7 [K03951]
Ndufa8 (122107085): NADH dehydrogenase [ubiquinone] 1 alpha subcomplex subunit 8 [K03952]
Ndufa9 (122102116): LOW QUALITY PROTEIN: NADH dehydrogenase [ubiquinone] 1 alpha subcomplex subunit 9, mitochondrial [K03953]
Ndufa10 (122115668): NADH dehydrogenase [ubiquinone] 1 alpha subcomplex subunit 10, mitochondrial [K03954]
Ndufab1 (122116189): acyl carrier protein, mitochondrial [K03955]
Ndufa11 (122122737): NADH dehydrogenase [ubiquinone] 1 alpha subcomplex subunit 11 [K03956]
Ndufb1 (122118714): NADH dehydrogenase [ubiquinone] 1 beta subcomplex subunit 1 [K03957]
Ndufb2 (122105938): NADH dehydrogenase [ubiquinone] 1 beta subcomplex subunit 2, mitochondrial [K03958]
Ndufb3 (122096426): NADH dehydrogenase [ubiquinone] 1 beta subcomplex subunit 3 [K03959]
122126228: LOW QUALITY PROTEIN: NADH dehydrogenase [ubiquinone] 1 beta subcomplex subunit 3-like [K03959]
Ndufb4 (122098774): NADH dehydrogenase [ubiquinone] 1 beta subcomplex subunit 4 [K03960]
Ndufb5 (122099228): NADH dehydrogenase [ubiquinone] 1 beta subcomplex subunit 5, mitochondrial [K03961]
Ndufb6 (122120998): NADH dehydrogenase [ubiquinone] 1 beta subcomplex subunit 6 [K03962]
Ndufb7 (122119574): NADH dehydrogenase [ubiquinone] 1 beta subcomplex subunit 7 [K03963]
Ndufb8 (122115954): NADH dehydrogenase [ubiquinone] 1 beta subcomplex subunit 8, mitochondrial [K03964]
Ndufb9 (122102448): NADH dehydrogenase [ubiquinone] 1 beta subcomplex subunit 9 [K03965]
Ndufb10 (122123702): NADH dehydrogenase [ubiquinone] 1 beta subcomplex subunit 10 [K03966]
Ndufc1 (122127166): NADH dehydrogenase [ubiquinone] 1 subunit C1, mitochondrial [K03967]
Ndufc2 (122116107): NADH dehydrogenase [ubiquinone] 1 subunit C2 [K03968]
122110854: cytochrome c [K08738]
122112201: cytochrome c [K08738]
122115021: cytochrome c [K08738]
122116980: cytochrome c [K08738]
122117286: cytochrome c [K08738]
122124195: cytochrome c [K08738]
Ndufb11 (122111716): NADH dehydrogenase [ubiquinone] 1 beta subcomplex subunit 11, mitochondrial [K11351]
Ndufa12 (122119277): NADH dehydrogenase [ubiquinone] 1 alpha subcomplex subunit 12 [K11352]
Ndufa13 (122100836): NADH dehydrogenase [ubiquinone] 1 alpha subcomplex subunit 13 [K11353]
Lhpp (122126837): phospholysine phosphohistidine inorganic pyrophosphate phosphatase isoform X1 [K11725; EC 3.6.1.1, 3.1.3.-]

Name of this pathway: Oxidative phosphorylation - Dipodomys spectabilis (banner-tailed kangaroo rat)
KEGG pathway dsp00190
Class: Metabolism > Energy metabolism

Modules complete in this genome:
NADH dehydrogenase (ubiquinone) Fe-S protein/flavoprotein complex, mitochondria (M00143)
NADH dehydrogenase (ubiquinone) 1 alpha subcomplex (M00146)
NADH dehydrogenase (ubiquinone) 1 beta subcomplex (M00147)
Succinate dehydrogenase (ubiquinone) (M00148)
V-type ATPase, eukaryotes (M00160)
